Organism: Nocardioides silvaticus. Proteins placed by automatic annotation (unreviewed entries).

Other members. Genes: lspA (DJ010_05655, A0A316TIG7), lspA (DJ010_01305, A0A316TK44)

Pathway: lipoprotein biosynthesis (signal peptide cleavage) (protein modification) in Nocardioides silvaticus.
